FAD biosynthesis in Natrinema ejinorense

Class: Cofactor biosynthesis. Proteins placed by automatic annotation (unreviewed entries).

Sub-pathway: FAD from FMN
Step 1 of 1: FAD synthase (EC 2.7.7.2). Genes: ribL (CP557_05260, A0A2A5QT25), ribL (CP557_16385, A0A2A5QYX5)
  FMN + ATP + H(+) = FAD + diphosphate [RHEA:17237]
